L-methionine salvage cycle I (bacteria and plants)

Organism: Solanum tuberosum
Source: PotatoCyc table of 20230103 (computationally predicted pathway/genome database)

Identifier: PWY-7528
Synonyms: 5'-methylthioadenosine cycle; MTA cycle; Yang cycle
Pathway class: L-methionine Salvage
Sub-pathways: S-methyl-5'-thioadenosine degradation I; spermidine biosynthesis I; S-adenosyl-L-methionine biosynthesis
Evidence in the reference record: computational

Summary (from the reference record of this pathway):
The biosynthesis of several important metabolites involves the consumption of L-methionine through the utilization of S-adenosyl-L-methionine (SAM), in a reaction that releases S-methyl-5'-thioadenosine (MTA). These metabilites include polyamines (see spermine biosynthesis, spermidine biosynthesis I and aminopropylcadaverine biosynthesis), ethene (see ethylene biosynthesis I (plants)), and bacterial auto-inducers (see autoinducer AI-1 biosynthesis). S-methyl-5'-thioadenosine is a strong inhibitor of polyamine biosynthesis and transmethylation reactions, and its concentration is tightly regulated through the methionine salvage cycle, where MTA is recycled through a series of reactions back to L-methionine. The methionine salvage pathway, also called the Yang cycle, is present with some variations in all types of organisms [PMID 19946895] (Escherichia coli is a notorious exception). It has been partially characterized from a number of organisms, including bacteria [PMID 8227039, 7852397, 8694776, 9880484, 11371200], plants, yeast [PMID 3906034], protozoal parasites [PMID 8585735, 11443076] and rat [PMID 7007366, 7068632, 7852397]. The pathway was best studied in the Gram-negative bacterium Klebsiella pneumoniae. While most of the pathway is conserved among all organisms, several variants exist that differ in the initial steps of the pathway, between S-methyl-5'-thioadenosine (MTA) and 5-(methylthio)ribulose 1-phosphate (MTRP). These variants, describing bacteria and plants, higher eukaryotes, and protozoa, are described by several pathways under S-methyl-5'-thioadenosine Degradation. This metabolic differences in the early steps of the methionine salvage pathway are being exploited for developing new drugs targeted against pathogenic microorganisms [PMID 2854458, 2153115, 1929327]. Several variants of the methionine salvage cycle are available in MetaCyc. The pathway shown here operates in bacteria and plants and includes polyamine biosynthesis. About This Pathway The pathway shown here depicts the formation of MTA by the production of the polyamine spermidine, although MTA is also formed during the biosynthesis of other polyamines. Unlike in higher eukaryotes, where the recycling of MTA to methionine starts with phosphorolytic cleavage by EC 2.4.2.28, S-methyl-5′-thioadenosine phosphorylase to yield S-(methyl-5-thio-α-D-ribose 1-phosphate, in most bacteria and plants this conversion is achieved by the action of two enzymes - EC 3.2.2.16, methylthioadenosine nucleosidase and EC 2.7.1.100, S-methyl-5-thioribose kinase, via the intermediate S-methyl-5-thio-D-ribose [PMID 8694776, 10574451] (see S-methyl-5'-thioadenosine degradation I). Once S-(methyl-5-thio-α-D-ribose 1-phosphate is formed, it is recycled back to L-methionine in 6 steps, comprising an isomerase, a dehydratase, an enolase, a phosphatase, an oxygenase, and a transaminase. The last enzyme, a glutamine-dependent transaminase, produces the byproduct 2-oxoglutaramate, which is believed to be toxic. Thus an additional enzyme, an ω-amidase that converts the latter to 2-oxoglutarate, is also considered a part of the pathway [PMID 24837359]. A few notes of interest about the enzymes of this pathway At least in some strains, such as Bacillus subtilis, EC 5.3.2.5, 2,3-diketo-5-methylthiopentyl-1-phosphate enolase, is a one of the few members of the RubisCO protein family [PMID 17352497]. The reaction catalyzed by EC 1.13.11.54, acireductone dioxygenase [iron(II)-requiring], can occur non-enzymatically in the presence of air. It is yet unknown whether the non-enzymatic reaction occurs in vivo [PMID 7852397]. If the enzyme that usually catalyzes this reaction binds a Ni2+ instead of Fe2+, it catalyzes a different reaction (EC 1.13.11.53, acireductone dioxygenase (Ni2+-requiring)), forming a shunt of the methionine salvage pathway (see 3-methylthiopropanoate biosynthesis) [PMID 7852397, 9880484, 11371200]. While the purpose of this shunt is yet unknown, it has been suggested that it may provide a mechanism for regulating L-methionine levels in vivo [PMID 11371200]. In some organisms, such as Klebsiella oxytoca, the reactions catalyzed by EC 5.3.2.5, 2,3-diketo-5-methylthiopentyl-1-phosphate enolase (MtnW) and EC 3.1.3.87, 2-hydroxy-3-keto-5-methylthiopentenyl-1-phosphate phosphatase (MtnX) are catalyzed by a single enzyme, EC 3.1.3.77, acireductone synthase (MtnC).

Steps:
[S-adenosyl-L-methionine biosynthesis]
1. ATP + L-methionine + H2O => S-adenosyl-L-methionine + phosphate + diphosphate (EC 2.5.1.6; S-ADENMETSYN-RXN)
   enzyme: methionine adenosyltransferase, encoded by Soltu.DM.01G040830, Soltu.DM.09G005320, Soltu.DM.10G024410, Soltu.DM.12G001940
[spermidine biosynthesis I]
2. S-adenosyl-L-methionine + H+ => S-adenosyl 3-(methylsulfanyl)propylamine + CO2 (EC 4.1.1.50; SAMDECARB-RXN)
   enzyme: S-adenosylmethionine decarboxylase, encoded by Soltu.DM.01G007790, Soltu.DM.01G023620, Soltu.DM.02G030190, Soltu.DM.05G001840, Soltu.DM.06G015670
3. putrescine + S-adenosyl 3-(methylsulfanyl)propylamine => H+ + spermidine + S-methyl-5'-thioadenosine (EC 2.5.1.16; SPERMIDINESYN-RXN)
   enzyme: spermidine synthase, encoded by Soltu.DM.04G013110, Soltu.DM.05G008090, Soltu.DM.06G014450, Soltu.DM.06G014460, Soltu.DM.06G014480
[S-methyl-5'-thioadenosine degradation I]
4. S-methyl-5'-thioadenosine + H2O => 5-(methylsulfanyl)-D-ribose + adenine (EC 3.2.2.9, 3.2.2.16; METHYLTHIOADENOSINE-NUCLEOSIDASE-RXN)
   enzyme: 5'-methylthioadenosine nucleosidase, encoded by Soltu.DM.01G050640
5. ATP + 5-(methylsulfanyl)-D-ribose => H+ + ADP + S-methyl-5-thio-α-D-ribose 1-phosphate (EC 2.7.1.100; 5-METHYLTHIORIBOSE-KINASE-RXN)
   enzyme: MTR kinase, encoded by Soltu.DM.01G046900

Genes (16): Soltu.DM.01G040830, Soltu.DM.09G005320, Soltu.DM.10G024410, Soltu.DM.12G001940, Soltu.DM.01G007790, Soltu.DM.01G023620, Soltu.DM.02G030190, Soltu.DM.05G001840, Soltu.DM.06G015670, Soltu.DM.04G013110, Soltu.DM.05G008090, Soltu.DM.06G014450, Soltu.DM.06G014460, Soltu.DM.06G014480, Soltu.DM.01G050640, Soltu.DM.01G046900
